One subsystem of AGORA2 Peptoniphilus harei ACS 146 V Sch2b, a genome-scale metabolic model of Peptoniphilus harei ACS 146 V Sch2b, version 2.01: 3 reactions and 3 genes.
Reactions are grouped by the subsystem they have in other AGORA2 strains.

- Adenine + 5-Phospho-alpha-D-ribose 1-diphosphate → AMP + Diphosphate in the cytoplasm. Adenine Phosphoribosyltransferase (EC 2.4.2.7, 2.4.2.8), encoded by g.3675.peg.168. Rhea 16612; KEGG R00190; MetaNetX MNXR95482.
- Guanine + 5-Phospho-alpha-D-ribose 1-diphosphate → GMP + Diphosphate in the cytoplasm. Guanine Phosphoribosyltransferase (EC 2.4.2.22, 2.4.2.7, 2.4.2.8), encoded by g.3675.peg.589 or g.3675.peg.147. Rhea 25427; KEGG R01229; MetaNetX MNXR100409.
- Hypoxanthine + 5-Phospho-alpha-D-ribose 1-diphosphate → IMP + Diphosphate in the cytoplasm. Hypoxanthine Phosphoribosyltransferase (Hypoxanthine) (EC 2.4.2.8), encoded by g.3675.peg.589 or g.3675.peg.147. Rhea 17976; KEGG R01132; MetaNetX MNXR100752.

Subsystem: Nucleotide salvage pathway